L-Ndelta-acetylornithine biosynthesis in Hypericibacter adhaerens
Subsystem of Hypericibacter-adhaerens (paromita98/RECONSTRUCTION-OF-GENOME-SCALE-METABOLIC-MODEL), a genome-scale metabolic model of Hypericibacter adhaerens. It holds 9 reactions and 12 genes.

1. L-Arginine amidinohydrolase, EC 3.5.3.1
   H2O + L-Arginine => Urea + Ornithine  (cytosol)

2. L-Ornithine:2-oxo-acid aminotransferase, EC 2.6.1.13
   2-Oxoglutarate + Ornithine <=> L-Glutamate + L-Glutamate5-semialdehyde  (cytosol)
   Genes: NZ_CP042582_1_4076895_4078169

3. ATP:L-glutamate 5-phosphotransferase, EC 2.7.2.11
   ATP + L-Glutamate <=> ADP + L-Glutamyl 5-phosphate  (cytosol)
   Genes: NZ_CP042582_1_5138987_5140087

4. L-glutamate-5-semialdehyde:NADP+ 5-oxidoreductase (phosphorylating), EC 1.2.1.41
   H+ + NADPH + L-Glutamyl 5-phosphate => Phosphate + NADP + L-Glutamate5-semialdehyde  (cytosol)
   Genes: NZ_CP042582_1_5140255_5141376

5. L-glutamate 5-semialdehyde dehydratase (spontaneous)
   L-Glutamate5-semialdehyde => H2O + H+ + 1-Pyrroline-5-carboxylate  (cytosol)

6. L-ornithine:2-oxoglutarate aminotransferase, EC 2.6.1.13
   2-Oxoglutarate + Ornithine => H2O + H+ + L-Glutamate + 3,4-Dihydro-2H-Pyrrole-2-carboxylate  (cytosol)
   Genes: NZ_CP042582_1_4076895_4078169

7. (S)-4-Amino-5-oxopentanoate:NADP+ 5-oxidoreductase, EC 1.2.1.41
   NADPH + L-Glutamyl 1-phosphate => Phosphate + NADP + L-Glutamate1-semialdehyde  (cytosol)
   Genes: NZ_CP042582_1_5140255_5141376

8. L-erythro-4-Hydroxyglutamate:NAD+ oxidoreductase, EC 1.5.5.2
   2 H+ + NADH + 4-Hydroxy-L-glutamate <=> H2O + NAD + L-4-Hydroxyglutamatesemialdehyde  (cytosol)
   Genes: NZ_CP042582_1_1520506_1523526 or NZ_CP042582_1_1991488_1992942 or NZ_CP042582_1_2951513_2950020 or NZ_CP042582_1_4032008_4030599 or NZ_CP042582_1_4076570_4075095 or NZ_CP042582_1_5118402_5119871 or NZ_CP042582_1_5355824_5357293 or NZ_CP042582_1_714560_713142 or NZ_CP042582_1_722218_720725

9. proline oxidase, EC 1.5.5.2
   L-Proline + Ubiquinone-8 => H+ + 1-Pyrroline-5-carboxylate + Ubiquinol-8  (cytosol)
   Genes: NZ_CP042582_1_1520506_1523526

Genes: NZ_CP042582_1_5138987_5140087, NZ_CP042582_1_4076895_4078169, NZ_CP042582_1_5140255_5141376, NZ_CP042582_1_1520506_1523526, NZ_CP042582_1_1991488_1992942, NZ_CP042582_1_2951513_2950020, NZ_CP042582_1_4032008_4030599, NZ_CP042582_1_4076570_4075095, NZ_CP042582_1_5118402_5119871, NZ_CP042582_1_5355824_5357293, NZ_CP042582_1_714560_713142, NZ_CP042582_1_722218_720725